# Vesicle trafficking > anterograde trafficking > protein cargo receptor activities > P24 GPI-anchor protein cargo receptor complex > component p24-delta

Organism: Spirodela polyrhiza
Source: MapMan bin assignment (MapMan store resource 545)

Genes assigned to this bin (3):
- spipo15g0022700
- spipo4g0008100
- spipo4g0026700

Identifier: 22.1.2.1.2
Parent bin: Vesicle trafficking > anterograde trafficking > protein cargo receptor activities > P24 GPI-anchor protein cargo receptor complex
